S-adenosyl-L-methionine biosynthesis in Acinetobacter piscicola

Class: Amino-acid biosynthesis. Proteins placed by automatic annotation (unreviewed entries).

Sub-pathway: S-adenosyl-L-methionine from L-methionine
Step 1 of 1: methionine adenosyltransferase (EC 2.5.1.6). Genes: metK (G0028_08930, A0A4Q4GWI1)
  L-methionine + ATP + H2O = S-adenosyl-L-methionine + phosphate + diphosphate [RHEA:21080]
